MapMan bin: Nucleotide metabolism > pyrimidines > catabolism > 5'-nucleotidase
Species: Tripterygium wilfordii
Database: MapMan bin assignment (PLAZA 5.0)
Identifier: 6.2.4.1
Parent bin: Nucleotide metabolism > pyrimidines > catabolism

Genes assigned to this bin (1):
- TWI15G0448
